# Protein modification > targeting peptide maturation > plastid > carboxy-terminal processing peptidase (CtpA)

Organism: Anthoceros agrestis
Source: MapMan bin assignment (PLAZA 5.0)

Genes assigned to this bin (2):
- AagrBONN_evm.TU.Sc2ySwM_344.2287
- AagrBONN_evm.TU.Sc2ySwM_117.3304

Identifier: 18.11.3.3
Parent bin: Protein modification > targeting peptide maturation > plastid
